# PGSC0003DMG400003771 targets

Organism: Solanum tuberosum
Source: PlantRegMap
Method: promoter motif matches that lie in conserved elements or pass the FunTFBS conservation filter

Targets with a functional binding site (FunTFBS) (9):
PGSC0003DMG400001967, PGSC0003DMG400022537, PGSC0003DMG400038603, PGSC0003DMG400018992, PGSC0003DMG400017387, PGSC0003DMG400030346, PGSC0003DMG400022377, PGSC0003DMG400043219, PGSC0003DMG400019824

Targets with a motif in a conserved element (41):
PGSC0003DMG400022550 PGSC0003DMG400004789 PGSC0003DMG401014675 PGSC0003DMG400019282 PGSC0003DMG402016475 PGSC0003DMG400033687 PGSC0003DMG400021122 PGSC0003DMG400022114 PGSC0003DMG400020241 PGSC0003DMG400019144 PGSC0003DMG400024978 PGSC0003DMG400014362 PGSC0003DMG400026068 PGSC0003DMG400026040 PGSC0003DMG400019624 PGSC0003DMG400026140 PGSC0003DMG400030097 PGSC0003DMG400016715 PGSC0003DMG400000221 PGSC0003DMG400037250 PGSC0003DMG400020450 PGSC0003DMG400016202 PGSC0003DMG400029090 PGSC0003DMG400011581 PGSC0003DMG400034304
PGSC0003DMG400003218 PGSC0003DMG400017712 PGSC0003DMG400022078 PGSC0003DMG400015284 PGSC0003DMG400004571 PGSC0003DMG400014215 PGSC0003DMG400003278 PGSC0003DMG400012993 PGSC0003DMG401015074 PGSC0003DMG400014543 PGSC0003DMG400025778 PGSC0003DMG401006827 PGSC0003DMG400005160 PGSC0003DMG400007687 PGSC0003DMG400018233 PGSC0003DMG400012782
